Organism: Zea mays CML228
Source: MaizeGDB_E2P2_CML228 E2P2 pathway table (computationally predicted pathway/genome database)

Reaction steps:
1. 3-(4-hydroxyphenyl)pyruvate + dioxygen => CO2 + homogentisate (EC 1.13.11.27)
   enzyme: 4-hydroxyphenylpyruvate dioxygenase, encoded by Zm00022ab236010, Zm00022ab310270
2. H+ + homogentisate + phytyl diphosphate => 2-methyl-6-phytyl-1,4-benzoquinol + CO2 + diphosphate (EC 2.5.1.115)
   enzyme: homogentisate phytyltransferase, encoded by Zm00022ab108850, Zm00022ab394460
3. S-adenosyl-L-methionine + 2-methyl-6-phytyl-1,4-benzoquinol => H+ + 2,3-dimethyl-6-phytyl-1,4-benzoquinol + S-adenosyl-L-homocysteine (EC 2.1.1.295)
   enzyme: 2-methyl-6-phytyl-1,4-hydroquinone methyltransferase, encoded by Zm00022ab032830
4. 2,3-dimethyl-6-phytyl-1,4-benzoquinol => γ-tocopherol (EC 5.5.1.24)
   enzyme: tocopherol cyclase, encoded by Zm00022ab240410
5. S-adenosyl-L-methionine + γ-tocopherol => H+ + S-adenosyl-L-homocysteine + α-tocopherol (EC 2.1.1.95)
   enzyme: tocopherol C-methyltransferase, encoded by Zm00022ab140300, Zm00022ab255740, Zm00022ab397320
6. 2-methyl-6-phytyl-1,4-benzoquinol => δ-tocopherol (EC 5.5.1.24)
   no enzyme is linked to this step in the database
   follows step 2
7. S-adenosyl-L-methionine + δ-tocopherol => H+ + β-tocopherol + S-adenosyl-L-homocysteine (EC 2.1.1.95)
   no enzyme is linked to this step in the database

Genes (9): Zm00022ab236010, Zm00022ab310270, Zm00022ab108850, Zm00022ab394460, Zm00022ab032830, Zm00022ab240410, Zm00022ab140300, Zm00022ab255740, Zm00022ab397320

The pathway described above is: vitamin E biosynthesis (tocopherols)

Identifier: PWY-1422
Synonyms: tocopherol biosynthesis
Pathway class: Vitamin Biosynthesis; Quinol and Quinone Biosynthesis
Evidence in the reference record: computational

Summary (from the reference record of this pathway):
Vitamin E refers to a collection of tocopherols including alpha-, beta-, gamma-, and delta-tocopherols which differ only in the number and position of methyl groups on the chromanol ring. Tocopherols are essential dietary components for humans and animals and act primarily as antioxidants. As for plants, they are proposed to be involved in the protection of chloroplast lipids and chlorophylls against oxidative damages. Alpha-tocopherol has been shown with the highest vitamin E activity. Tocopherols are synthesized only by photosynthetic organisms. Genes of all the pathway enzymes have been cloned from Arabidopsis.
